Organism: Cristinia sonorae. Proteins placed by automatic annotation (unreviewed entries).

Sub-pathway: sirohydrochlorin from precorrin-2
Step 1 of 1: precorrin-2 dehydrogenase (EC 1.3.1.76). Genes: BXZ70DRAFT_927131 (A0A8K0UTN1)
  precorrin-2 + NAD(+) = sirohydrochlorin + NADH + 2 H(+) [RHEA:15613]

Pathway: siroheme biosynthesis (porphyrin-containing compound metabolism) in Cristinia sonorae.
